A KEGG organism pathway
Organism: Herminiimonas arsenicoxydans (Prokaryotes > Bacteria > Betaproteobacteria > Herminiimonas)
Derived from the reference map by orthology, which does not show that the pathway is active here.

Reaction sequence 1:
(1) 5-Phospho-alpha-D-ribose 1-diphosphate <=> 1-(5-Phospho-D-ribosyl)-ATP. 1-(5-Phospho-D-ribosyl)-ATP + Diphosphate <=> ATP + 5-Phospho-alpha-D-ribose 1-diphosphate (R01071, EC 2.4.2.17). Catalysed by ATP phosphoribosyltransferase: hisG (HEAR3070); ATP phosphoribosyltransferase regulatory subunit: hisZ (HEAR1274).
(2) 1-(5-Phospho-D-ribosyl)-ATP => Phosphoribosyl-AMP. 1-(5-Phospho-D-ribosyl)-ATP + H2O <=> Phosphoribosyl-AMP + Diphosphate (R04035, EC 3.6.1.31). Catalysed by phosphoribosyl-ATP pyrophosphohydrolase: hisE (HEAR3062).
(3) Phosphoribosyl-AMP => 5-(5-Phospho-D-ribosylaminoformimino)-1-(5-phosphoribosyl)-imidazole-4-carboxamide. Phosphoribosyl-AMP + H2O <=> 5-(5-Phospho-D-ribosylaminoformimino)-1-(5-phosphoribosyl)-imidazole-4-carboxamide (R04037, EC 3.5.4.19). Catalysed by phosphoribosyl-AMP cyclohydrolase: hisI (HEAR3063).
(4) 5-(5-Phospho-D-ribosylaminoformimino)-1-(5-phosphoribosyl)-imidazole-4-carboxamide <=> N-(5'-Phospho-D-1'-ribulosylformimino)-5-amino-1-(5''-phospho-D-ribosyl)-4-imidazolecarboxamide (R04640, EC 5.3.1.16). Catalysed by phosphoribosylformimino-5-aminoimidazole carboxamide ribotide isomerase: hisA (HEAR3065).
(5) N-(5'-Phospho-D-1'-ribulosylformimino)-5-amino-1-(5''-phospho-D-ribosyl)-4-imidazolecarboxamide => D-erythro-1-(Imidazol-4-yl)glycerol 3-phosphate. N-(5'-Phospho-D-1'-ribulosylformimino)-5-amino-1-(5''-phospho-D-ribosyl)-4-imidazolecarboxamide + L-Glutamine <=> D-erythro-1-(Imidazol-4-yl)glycerol 3-phosphate + 1-(5'-Phosphoribosyl)-5-amino-4-imidazolecarboxamide + L-Glutamate (R04558, EC 4.3.2.10). Catalysed by imidazole glycerol-phosphate synthase subunit HisF: hisF (HEAR3064); imidazole glycerol-phosphate synthase subunit HisH: hisH (HEAR3066).
(6) D-erythro-1-(Imidazol-4-yl)glycerol 3-phosphate => 3-(Imidazol-4-yl)-2-oxopropyl phosphate. D-erythro-1-(Imidazol-4-yl)glycerol 3-phosphate <=> 3-(Imidazol-4-yl)-2-oxopropyl phosphate + H2O (R03457, EC 4.2.1.19). Catalysed by imidazoleglycerol-phosphate dehydratase: hisB (HEAR3067).
(7) 3-(Imidazol-4-yl)-2-oxopropyl phosphate <=> L-Histidinol phosphate. L-Histidinol phosphate + 2-Oxoglutarate <=> 3-(Imidazol-4-yl)-2-oxopropyl phosphate + L-Glutamate (R03243, EC 2.6.1.9). Catalysed by histidinol-phosphate aminotransferase: hisC1 (HEAR1698), hisC2 (HEAR2578).
(8) L-Histidinol phosphate => L-Histidinol. L-Histidinol phosphate + H2O <=> L-Histidinol + Orthophosphate (R03013, EC 3.1.3.15). Catalysed by histidinol-phosphatase: HEAR2636.
(9) L-Histidinol => L-Histidinal. L-Histidinol + NAD+ <=> L-Histidinal + NADH + H+ (R03012, EC 1.1.1.23). Catalysed by histidinol dehydrogenase: hisD (HEAR3069).
(10) L-Histidinal => L-Histidine. L-Histidinal + H2O + NAD+ <=> L-Histidine + NADH + H+ (R01163, EC 1.1.1.23). Catalysed by histidinol dehydrogenase: hisD.

Further reactions:
L-Histidine => Hercynine. L-Histidine + 3 S-Adenosyl-L-methionine + H+ <=> Hercynine + 3 S-Adenosyl-L-homocysteine (R01169, EC 2.1.1.44). Catalysed by L-histidine Nalpha-methyltransferase: HEAR1060.

Compounds on the reference map, across all species:
L-Glutamate; 2-Oxoglutarate; L-Aspartate; 5-Phospho-alpha-D-ribose 1-diphosphate; L-Histidine; Carnosine; Histamine; N-Formimino-L-glutamate; Urocanate; L-Histidinol; N-Formyl-L-aspartate; N-Formyl-L-glutamate; L-Histidinol phosphate; N(pi)-Methyl-L-histidine; beta-Alanyl-N(pi)-methyl-L-histidine; 3-(Imidazol-4-yl)-2-oxopropyl phosphate; L-Histidinal; 1-(5-Phospho-D-ribosyl)-ATP; Phosphoribosyl-AMP; Imidazole-4-acetate; Imidazol-5-yl-pyruvate; N-Formimino-L-aspartate; 4-Imidazolone-5-propanoate; 1-(5-Phosphoribosyl)imidazole-4-acetate; D-erythro-1-(Imidazol-4-yl)glycerol 3-phosphate; 1-(5'-Phosphoribosyl)-5-amino-4-imidazolecarboxamide; 5-(5-Phospho-D-ribosylaminoformimino)-1-(5-phosphoribosyl)-imidazole-4-carboxamide; N-(5'-Phospho-D-1'-ribulosylformimino)-5-amino-1-(5''-phospho-D-ribosyl)-4-imidazolecarboxamide; N-Methylhistamine; Imidazole-4-acetaldehyde; (1-Ribosylimidazole)-4-acetate; 4-Imidazolone-5-acetate; 4-(beta-Acetylaminoethyl)imidazole; Hydantoin-5-propionate; Imidazole lactate; Ergothioneine; Thiourocanic acid; 4-Oxoglutaramate; Hercynine; Methylimidazole acetaldehyde; Methylimidazoleacetic acid; N-Carbamyl-L-glutamate; Isoglutamine; Formylisoglutamine; Dihydrourocanate; S-(Hercyn-2-yl)-L-cysteine S-oxide; gamma-L-Glutamyl-S-(hercyn-2-yl)-L-cysteine S-oxide

The pathway described above: Histidine metabolism - Herminiimonas arsenicoxydans
KEGG pathway har00340
Class: Metabolism > Amino acid metabolism

Modules complete in this genome:
Histidine biosynthesis, PRPP => histidine (M00026)

Related pathways:
Pentose phosphate pathway; Purine metabolism; Alanine, aspartate and glutamate metabolism
